Trichoderma harzianum T22 v1.0 (TriharT22_1)

Carbohydrate-active enzymes of this genome, by CAZy family (JGI protein ids).
Taxonomy ID: 5544
Lineage: cellular organisms; Eukaryota; Opisthokonta; Fungi; Dikarya; Ascomycota; saccharomyceta; Pezizomycotina; leotiomyceta; sordariomyceta; Sordariomycetes; Hypocreomycetidae; Hypocreales; Hypocreaceae; Trichoderma
PMID: 41775999
Glycoside Hydrolases (GH) in 288 proteins; GlycosylTransferases (GT) in 103 proteins; Polysaccharide Lyases (PL) in 8 proteins; Carbohydrate Esterases (CE) in 20 proteins; Auxiliary Activitys (AA) in 41 proteins; Carbohydrate-Binding Modules (CBM) in 72 proteins

GH1
  567177
  214357
  578216
  521228
GH2
  622047
  594868
  531346
  550863
  46366
  586208
  225598
  628438
  613848
  7202
  344243
  56141
GH3
  599133
  173939
  55905
  712
  292733
  183584
  606603
  471504
  616654
  352879
  601636
  100570
  608586
  573330
  618438
  635459
GH4
  557513
GH5
  3757
  69850
  562285
  518726
  599866
  618699
  592144
  497655
  623357
GH5+CBM1
  546141
GH7+CBM1
  614887
  627343
GH10
  595959
  573685
GH11
  477875
  493200
  602723
GH11+CBM1
  451695
GH12
  33008
  317133
  631172
GH13
  627439
  160560
  549789
  599266
  517981
  511662
GH13+GH133
  494957
GH15
  83933
GH15+CBM20
  599528
GH16
  260389
  491027
  71697
  34272
  494052
  575350
  494731
  101521
  96675
  512237
  566965
  622087
  492435
  538768
  96258
  467682
GH17
  101815
  517739
  498128
  10100
  498633
  160453
GH18
  507288
  191765
  163026
  638599
  28857
  578162
  170945
  602178
  6140
  496454
  459582
  598495
  31061
  497777
  467534
  501286
GH18+CBM1
  210793
  552216
  551735
  510123
  530691
GH20
  589220
  574575
  154691
GH23
  508071
GH24
  487418
GH25
  578141
GH26
  630109
  599194
GH27
  576677
  644059
  596530
  567396
  555055
  199271
  170
  489448
  617663
GH28
  603387
  580256
  566601
GH30
  585350
  639340
  638705
  449354
  550898
  595205
GH31
  547432
  608522
  474752
  238051
  521807
GH32
  557547
GH35
  248927
GH36
  52789
  581787
GH37
  622900
  15377
GH38
  626805
  504313
GH39
  2483
  530968
  592447
GH43+CBM35
  613633
GH43+CBM6
  447514
GH43+CBM66
  487167
GH43+CBM91
  643362
  635692
  598858
GH45
  597871
GH45+CBM1
  332764
  631856
GH47
  486791
  83999
  218084
  553644
  314808
  514776
  602418
  490977
GH49
  491639
GH54+CBM42
  551682
  511867
GH55
  610652
  123184
  261215
  621758
  581126
  524538
  46348
  70754
  600214
GH62
  473754
GH62+CBM1
  569080
GH63
  594774
GH64
  639422
  596135
  564893
GH65+CBMnc
  522707
GH67
  447393
  608173
GH71
  618798
  474311
  593098
  26928
GH71+CBM24+CBM24
  501212
  634624
GH71+CBM24+CBM24+CBM24
  571128
GH72
  66636
  47947
  24306
GH72+CBM43
  510805
  577058
GH74+CBM1
  624449
GH75
  600623
  449422
  553213
  551891
  639223
GH76
  612021
  595786
  358788
  66093
  619938
  70210
  517262
  339138
GH78
  611365
  592280
GH79
  540028
  498786
  313248
  123466
GH81
  469072
GH81+CBM92
  532115
GH88
  626768
  605212
GH89
  463368
  598158
GH92
  451181
  495044
  123406
  539364
  469571
  468389
  585964
GH93
  592431
  613623
GH95
  503713
  224851
  619544
  561347
  493264
GH105
  629413
  469886
GH114
  594083
GH115
  469090
GH125
  174227
  508961
GH127
  557153
GH128
  502633
  642272
  511368
  326946
  521224
  583555
GH132
  297491
  235573
GH142+CBMnc
  628918
GH152
  598677
GH154
  635735
  618362
GH195
  540020
  446696
GHnc
  447211
  507621
  62714
  643727
  517819
  639676
  627497
  512456
  615344
  491932
  510756
  511086
  484425
  479502
  540488
GT1
  239685
  635935
  484581
  620707
  630865
  478833
  508339
  332720
  595353
  568626
  499416
GT2
  624902
  452088
  448629
  581973
  533189
  507721
  479282
  583262
  57163
  365825
  314099
  494867
  583599
  465474
GT3
  600738
GT4
  483033
  481594
  496749
  327619
  474242
GT8
  538633
  525733
  587327
  558574
GT15
  350525
  495145
  554923
  600110
GT17
  318024
GT20
  593991
  600013
  194213
  447641
GT21
  280367
GT22
  636216
  615917
  270757
  38909
GT24
  227707
GT31
  474722
  574800
GT32
  261117
  158679
  496233
  360020
  500354
  612109
  549616
  49626
  598843
GT33
  587710
GT34
  4714
  450351
GT35
  519562
GT39
  542547
  590541
  254455
GT41
  513843
GT48
  455770
GT50
  531417
GT57
  358091
  490010
GT58
  133049
GT59
  526340
GT62
  574955
  57366
  67290
GT64
  242464
  457946
GT66
  509952
GT69
  549936
  326619
  514749
  457081
GT71
  166512
GT76
  217987
GT90
  580686
  492157
  615515
  516434
  262702
  590264
GTnc
  472498
  311407
  630805
  595907
  241502
  494014
  598284
  116611
  80704
  514435
PL7
  549875
  494638
  465583
PL8
  561218
PL20
  459460
  450816
PL38
  477596
  489450
CE1+CBM1
  613657
CE4
  463179
CE5
  610650
  487336
  417843
  447422
  473760
CE5+CBM1
  623390
CE8
  519359
CE9
  471505
CE16
  462112
  451463
  625041
CEnc
  491405
  626690
  619827
CEnc+CBM1
  605619
AA1
  101304
  158143
  585073
  300226
  141475
  523541
  278681
  547891
  330297
AA2
  475702
AA3
  562651
  582904
  476913
  457556
  39116
  478818
  624713
  626568
  607765
  461341
  454878
  278367
  624528
  449701
  636493
  643449
  623361
  514956
  605525
AA5
  476707
AA6
  231612
AA9
  146750
  449773
  639086
AA9+CBM1
  611370
AA11
  591098
  313041
  463200
AA12
  84001
AA14
  544877
  639992
CBM1
  585934
  611368
CBM1+CE15
  627793
CBM1+GH5
  557750
  480715
CBM1+GH6
  555537
CBM13+CBM13
  634717
CBM18+CBM18+GH18
  623993
  591558
  508186
CBM18+CE4
  574592
CBM18+CE4+CBM18+CBM18
  522566
CBM18+GH16
  471235
CBM21
  597376
CBM48
  350066
CBM48+GH13
  623072
CBM50
  480321
  215600
CBM50+CBM18+GH18
  603268
CBM50+CBM50
  618615
  464830
CBM50+CBM50+CBM18+GH18
  480246
  597406
  500485
  606702
CBM50+CBM50+CBM50
  530591
  509447
CBM50+CBM50+CBM50+CBM50
  455041
  623995
CBM50+CBM50+CBM50+CBM50+CBM50+CBM50+CBM50
  508180
CBMnc
  478846
  453057
  580068